Pathway: Sulfur metabolism - Aquifex aeolicus
KEGG pathway aae00920
Organism: Aquifex aeolicus (Prokaryotes > Bacteria > Aquificota > Aquifex)
Derived from the reference map by orthology, which does not show that the pathway is active here.
Class: Metabolism > Energy metabolism

[Reactions]
Sulfate <=> Adenylyl sulfate. ATP + Sulfate <=> Diphosphate + Adenylyl sulfate (R00529, EC 2.7.7.4). Catalysed by sulfate adenylyltransferase: cysD (aq_1081).
Thiosulfate => Sulfate. Thiosulfate + 5 H2O + 8 Ferricytochrome c <=> 2 Sulfate + 8 Ferrocytochrome c + 10 H+ (R10151). Catalysed by L-cysteine S-thiosulfotransferase: aq_1807; L-cysteine S-thiosulfotransferase: aq_1806; S-sulfosulfanyl-L-cysteine sulfohydrolase: soxB (aq_1803); sulfur-oxidizing protein SoxY: aq_1810; sulfur-oxidizing protein SoxZ: aq_1809.
3'-Phosphoadenylyl sulfate => Adenylyl sulfate. 3'-Phosphoadenylyl sulfate + H2O <=> Adenylyl sulfate + Orthophosphate (R00508, EC 3.1.3.7). Catalysed by 3'(2'), 5'-bisphosphate nucleotidase: cysQ (aq_337); bifunctional oligoribonuclease and PAP phosphatase NrnA: aq_1630.
Hydrogen sulfide => Polysulfide. n Hydrogen sulfide + n Quinone <=> Polysulfide + n Hydroquinone (R10152, EC 1.8.5.4). Catalysed by sulfide:quinone oxidoreductase: sqr (aq_2186), aq_788.
Sulfite => Sulfate. Sulfite + Quinone + H2O <=> Sulfate + Hydroquinone (R11487, EC 1.8.5.6). Catalysed by sulfite dehydrogenase (quinone) subunit SoeA: dmsA (aq_1234); sulfite dehydrogenase (quinone) subunit SoeB: dmsB1 (aq_1232); sulfite dehydrogenase (quinone) subunit SoeC: dmsC (aq_1231).
Thiosulfate => Sulfite. Thiosulfate + Cyanide ion <=> Sulfite + Thiocyanate (R01931, EC 2.8.1.1). Catalysed by thiosulfate/3-mercaptopyruvate sulfurtransferase: rhdA1 (aq_1076), rhdA2 (aq_1799).
Sulfur => Hydrogen sulfide + Sulfite. 4 Sulfur + 4 H2O + Oxygen <=> 2 Hydrogen sulfide + 2 Sulfite (R07365, EC 1.13.11.55). Catalysed by sulfur oxygenase/reductase: sor (aq_455).

[Modules complete in this genome]
Sulfur oxidation, SOX system, thiosulfate => sulfate (M00595)
